EMBL GEMs Desulfotomaculum geothermicum DSM 3669: Glutamate metabolism
Organism: Desulfotomaculum geothermicum DSM 3669
5 reactions and 10 genes.
The model file names no subsystems; reactions are grouped by the subsystem or pathway that their identifiers have in BiGG, VMH, KEGG or MetaCyc, so a group may be only a fragment of its pathway.

1. Glutamine synthetase, EC 6.3.1.2
   ATP + L-Glutamate + Ammonium -> ADP + L-Glutamine + H+ + Phosphate  (cytosol)
   Genes: WP_092483546.1 or WP_092487048.1

2. Glutamate synthase  NADH2, EC 1.4.1.14
   2-Oxoglutarate + L-Glutamine + H+ + NADH -> 2 L-Glutamate + NAD+  (cytosol)
   Genes: WP_092483563.1 and WP_092483565.1 and WP_092483567.1 and WP_092483569.1 and WP_092483571.1

3. Glutamate Decarboxylase, EC 4.1.1.15
   L-Glutamate + H+ -> 4-Aminobutanoate + CO2  (cytosol)
   Genes: WP_092481644.1

4. Glutamate dehydrogenase  NAD, EC 1.4.1.4
   L-Glutamate + H2O + NAD+ -> 2-Oxoglutarate + H+ + NADH + Ammonium  (cytosol)
   Genes: WP_092481889.1

5. Glutamate synthase (NADPH), EC 1.4.1.13
   2-Oxoglutarate + L-Glutamine + H+ + NADPH -> 2 L-Glutamate + NADP+  (cytosol)
   Genes: WP_092483565.1 and WP_092484887.1

Genes: WP_092483546.1, WP_092487048.1, WP_092481644.1, WP_092481889.1, WP_092483563.1, WP_092483565.1, WP_092483567.1, WP_092483569.1, WP_092483571.1, WP_092484887.1